Ribosome - Thioclava electrotropha
KEGG pathway tec03010
Organism: Thioclava electrotropha (Prokaryotes > Bacteria > Alphaproteobacteria > Thioclava)
Genes are placed on KEGG's reference pathway by orthology. The organism may not use every step.
Class: Genetic Information Processing > Translation

[Genes]
* AKL02_001460: 16S ribosomal RNA [K01977]
* AKL02_012415: 16S ribosomal RNA [K01977]
* AKL02_019600: 16S ribosomal RNA [K01977]
* AKL02_001475: 23S ribosomal RNA [K01980]
* AKL02_012400: 23S ribosomal RNA [K01980]
* AKL02_019585: 23S ribosomal RNA [K01980]
* rrf (AKL02_001480): 5S ribosomal RNA [K01985]
* rrf (AKL02_012395): 5S ribosomal RNA [K01985]
* rrf (AKL02_019580): 5S ribosomal RNA [K01985]
* rpsA (AKL02_011240): 30S ribosomal protein S1 [K02945]
* rpsB (AKL02_010450): 30S ribosomal protein S2 [K02967]
* rpsC (AKL02_018265): 30S ribosomal protein S3 [K02982]
* rpsD (AKL02_012110): 30S ribosomal protein S4 [K02986]
* rpsE (AKL02_018200): 30S ribosomal protein S5 [K02988]
* rpsF (AKL02_011820): 30S ribosomal protein S6 [K02990]
* rpsG (AKL02_018320): 30S ribosomal protein S7 [K02992]
* rpsH (AKL02_018215): 30S ribosomal protein S8 [K02994]
* rpsI (AKL02_012440): 30S ribosomal protein S9 [K02996]
* rpsJ (AKL02_018305): 30S ribosomal protein S10 [K02946]
* rpsK (AKL02_002775): 30S ribosomal protein S11 [K02948]
* AKL02_018325: 30S ribosomal protein S12 [K02950]
* rpsM (AKL02_002770): 30S ribosomal protein S13 [K02952]
* rpsN (AKL02_018220): 30S ribosomal protein S14 [K02954]
* rpsO (AKL02_018965): 30S ribosomal protein S15 [K02956]
* rpsP (AKL02_002015): 30S ribosomal protein S16 [K02959]
* rpsQ (AKL02_018240): 30S ribosomal protein S17 [K02961]
* AKL02_011815: 30S ribosomal protein S18 [K02963]
* rpsS (AKL02_018275): 30S ribosomal protein S19 [K02965]
* rpsT (AKL02_019270): 30S ribosomal protein S20 [K02968]
* AKL02_017435: 30S ribosomal protein S21 [K02970]
* rplA (AKL02_018375): 50S ribosomal protein L1 [K02863]
* rplB (AKL02_018280): 50S ribosomal protein L2 [K02886]
* rplC (AKL02_018300): 50S ribosomal protein L3 [K02906]
* rplD (AKL02_018295): 50S ribosomal protein L4 [K02926]
* rplE (AKL02_018225): 50S ribosomal protein L5 [K02931]
* rplF (AKL02_018210): 50S ribosomal protein L6 [K02933]
* rplI (AKL02_011810): 50S ribosomal protein L9 [K02939]
* rplJ (AKL02_018370): 50S ribosomal protein L10 [K02864]
* rplK (AKL02_018380): 50S ribosomal protein L11 [K02867]
* rplL (AKL02_018365): 50S ribosomal protein L7/L12 [K02935]
* rplM (AKL02_012445): 50S ribosomal protein L13 [K02871]
* rplN (AKL02_018235): 50S ribosomal protein L14 [K02874]
* AKL02_002755: 50S ribosomal protein L15 [K02876]
* rplP (AKL02_018260): 50S ribosomal protein L16 [K02878]
* rplQ (AKL02_002785): 50S ribosomal protein L17 [K02879]
* rplR (AKL02_018205): 50S ribosomal protein L18 [K02881]
* rplS (AKL02_001990): 50S ribosomal protein L19 [K02884]
* rplT (AKL02_016865): 50S ribosomal protein L20 [K02887]
* AKL02_012485: 50S ribosomal protein L21 [K02888]
* rplV (AKL02_018270): 50S ribosomal protein L22 [K02890]
* AKL02_018290: 50S ribosomal protein L23 [K02892]
* AKL02_018230: 50S ribosomal protein L24 [K02895]
* AKL02_005310: 50S ribosomal protein L25/general stress protein Ctc [K02897]
* rpmA (AKL02_012480): 50S ribosomal protein L27 [K02899]
* rpmB (AKL02_005430): 50S ribosomal protein L28 [K02902]
* rpmC (AKL02_018245): 50S ribosomal protein L29 [K02904]
* rpmD (AKL02_018195): 50S ribosomal protein L30 [K02907]
* rpmE (AKL02_001985): 50S ribosomal protein L31 [K02909]
* rpmF (AKL02_012515): 50S ribosomal protein L32 [K02911]
* rpmG (AKL02_017075): 50S ribosomal protein L33 [K02913]
* rpmH (AKL02_005375): 50S ribosomal protein L34 [K02914]
* rpmI (AKL02_016870): 50S ribosomal protein L35 [K02916]
* rpmJ (AKL02_001285): 50S ribosomal protein L36 [K02919]
